Organism: Macaca mulatta

Ligands in cell-cell communication lists:
EFNA1: listed by ConnectomeDB2025; inferred from the human pair; PMID 22568954, 8755474
EFNA2: listed by ConnectomeDB2025; inferred from the human pair; PMID 22568954
EFNA3: listed by ConnectomeDB2025; inferred from the human pair; PMID 22568954, 8755474
EFNA5: listed by ConnectomeDB2025; inferred from the human pair; PMID 22568954
EFNB2: listed by ConnectomeDB2025; inferred from the human pair; PMID 10648835

Receptor: EPHA6